Degradation of flavonoids - Euzebya pacifica
KEGG pathway euz00946
Organism: Euzebya pacifica (Prokaryotes > Bacteria > Actinomycetota > Euzebya)
Projected from a reference pathway through KEGG orthologs, so not all of it need apply to this organism.
Class: Metabolism > Biosynthesis of other secondary metabolites

Reactions
Daidzin => Daidzein. Daidzin + H2O <=> Daidzein + beta-D-Glucose (R13051, EC 3.2.1.21). Catalysed by beta-glucosidase: DVS28_a1398, DVS28_a1928.
Genistin => Genistein. Genistin + H2O <=> Genistein + beta-D-Glucose (R13052, EC 3.2.1.21). Catalysed by beta-glucosidase: DVS28_a1398, DVS28_a1928.
Rutin => Isoquercitrin. Rutin + H2O <=> Isoquercitrin + beta-L-Rhamnose (R13063, EC 3.2.1.40). Catalysed by alpha-L-rhamnosidase: DVS28_a3127.
Isoquercitrin => Quercetin. Isoquercitrin + H2O <=> Quercetin + beta-D-Glucose (R13065, EC 3.2.1.21). Catalysed by beta-glucosidase: DVS28_a1398, DVS28_a1928.
Naringin => Naringenin 7-O-beta-D-glucoside. Naringin + H2O <=> Naringenin 7-O-beta-D-glucoside + beta-L-Rhamnose (R13064, EC 3.2.1.40). Catalysed by alpha-L-rhamnosidase: DVS28_a3127.
Naringenin 7-O-beta-D-glucoside => Naringenin. Naringenin 7-O-beta-D-glucoside + H2O <=> Naringenin + beta-D-Glucose (R13081, EC 3.2.1.21). Catalysed by beta-glucosidase: DVS28_a1398, DVS28_a1928.
